Organism: Pannonibacter phragmitetus. Proteins placed by automatic annotation (unreviewed entries).

Member: dTDP-4-dehydrorhamnose reductase (EC 1.1.1.133). Genes: APZ00_06040 (A0A0U3N020)
  dTDP-beta-L-rhamnose + NADP(+) = dTDP-4-dehydro-beta-L-rhamnose + NADPH + H(+) [RHEA:21796]

Pathway: dTDP-L-rhamnose biosynthesis (carbohydrate biosynthesis) in Pannonibacter phragmitetus.
